Organism: Brassica rapa
Source: PlantRegMap

Genes with the motif in their promoter (728):
LOC103850203, LOC103870850, LOC103853973, LOC103843655, LOC103873307, LOC103848991, LOC103831390, LOC103863377, LOC103842565, LOC103850643, LOC103852851, LOC103851680, LOC103833620, LOC103827588, LOC103869572, LOC103870259, LOC103854108, LOC103842642, LOC103839735, LOC103869736, LOC103852296, LOC103865373, LOC103850525, LOC103846426, LOC103854903,
LOC103858888, LOC103829840, LOC103866803, LOC103859730, TRNAI-GAU, LOC103832178, LOC103841397, LOC103851287, LOC103845245, LOC103837884, LOC103850642, LOC103873111, LOC103869529, LOC103837821, LOC103857448, LOC103837842, LOC103859938, LOC103861782, LOC103853270, LOC103837746, LOC103862317, LOC103829441, LOC103866647, LOC103832173, LOC103856911,
LOC103845193, LOC103859376, LOC103864914, LOC103872707, LOC103844970, LOC103866536, LOC103842212, LOC103855136, LOC103865853, LOC103843278, LOC103854553, LOC103868818, LOC103865347, LOC103845479, LOC103857591, LOC103860705, LOC103869052, LOC103833017, LOC103869180, LOC103868729, LOC103867996, LOC103848498, LOC103846374, LOC103867864, LOC103851937,
LOC103862682, LOC103870260, LOC103836629, LOC103870769, LOC103850183, LOC103863257, LOC103854565, LOC103870308, LOC103855347, LOC103844509, LOC103860451, LOC103846343, LOC103846573, LOC103847966, LOC103841377, LOC103859154, TRNAR-ACG, LOC103870534, LOC103829683, LOC103847394, LOC103868568, LOC103856600, LOC103838693, LOC103869808, LOC103852041,
LOC103862278, LOC103844393, LOC103870949, LOC103833584, LOC103864806, LOC103862566, LOC103866827, LOC103829855, LOC103854251, LOC103844715, LOC103851560, LOC103845487, LOC103856830, LOC103853683, LOC103831257, LOC103850453, LOC103869026, LOC103872038, LOC103835685, LOC103862436, LOC103834946, LOC103845838, LOC103864519, LOC103847770, LOC103836338,
LOC103855475, LOC103829436, LOC103846114, LOC103845948, LOC103851133, LOC103844888, LOC103861775, LOC103851545, LOC103836965, LOC103850995, LOC103829445, LOC103829462, LOC103872897, LOC103859004, LOC103855978, LOC103827942, LOC103838286, LOC103857149, LOC103846867, LOC103836037, LOC103834910, LOC103863381, LOC103866017, LOC103847439, LOC103842349,
LOC103871406, LOC103840060, LOC103850170, LOC103869062, LOC103873112, LOC103828282, LOC103827868, LOC103868756, LOC103833523, LOC103847531, LOC103870486, LOC103839117, LOC103835886, LOC103857059, LOC103874893, LOC103871852, LOC103837764, LOC103866742, LOC103841622, LOC103866192, LOC103870765, LOC103850219, LOC103843961, LOC103854256, LOC103865226,
LOC103846991, LOC103831249, LOC103829457, LOC103865020, LOC103856651, LOC103843353, LOC103854788, LOC103846112, LOC103840447, LOC103840342, LOC103862104, LOC103858086, LOC103871051, LOC103874999, LOC103833148, LOC103855041, LOC103829920, LOC103848077, LOC103865046, LOC103846724, LOC103840758, LOC103857795, LOC103863915, LOC103845668, LOC103852783,
LOC103867499, LOC103856032, LOC103867436, LOC103865166, LOC103869219, LOC103851454, LOC103836108, LOC103865715, LOC103862773, LOC103841686, LOC103872590, LOC103861285, LOC103846543, LOC103843905, LOC103849983, LOC103855569, LOC103842084, LOC103869650, LOC103874250, LOC103873584, LOC103866743, LOC103846819, LOC103873095, LOC103845534, LOC103873439,
LOC103869758, LOC103832923, TRNAF-GAA, LOC103843412, LOC103847395, LOC103856795, LOC103841525, LOC103855135, LOC103842871, LOC103840711, LOC103837233, LOC103858260, TRNAL-AAG, LOC103833125, LOC103870681, LOC103870375, LOC103851798, LOC103831049, LOC103871308, LOC103863419, LOC103873305, LOC103852203, LOC103856285, LOC103851274, LOC103850478,
LOC103861480, LOC103831741, LOC103834294, LOC103845117, LOC103837872, LOC103859408, LOC103858170, LOC103873650, LOC103872188, LOC103836960, LOC103836879, LOC103860516, LOC103863259, LOC103861521, LOC103839910, LOC103832638, LOC103842975, LOC103857346, LOC103858961, LOC103874136, LOC103852132, LOC103857596, LOC103838089, LOC103871052, LOC103864077,
LOC103842047, LOC103836050, LOC103836156, LOC103827602, LOC103830694, LOC103831942, LOC103844223, LOC103846544, LOC103832086, LOC103856530, LOC103854550, LOC103866937, LOC103840996, LOC103872417, LOC103831663, LOC103837264, LOC103857714, LOC103850273, LOC103856740, LOC103867778, LOC103868727, LOC103836100, LOC103828012, LOC103832907, LOC103861056,
LOC103863542, LOC103872875, LOC103830547, LOC103841825, LOC103853636, LOC103859584, LOC103835574, LOC103864550, LOC103834655, LOC103845840, LOC103836548, LOC103843119, LOC103866561, LOC103863639, LOC103875171, LOC103868191, LOC103848187, LOC103845106, LOC103844323, LOC103859149, LOC103841095, LOC103859293, LOC103859270, LOC103849634, LOC103869531,
LOC103853925, LOC103863433, LOC103852164, LOC103828778, LOC103847168, LOC103840249, LOC103870360, LOC103840858, LOC103866826, LOC103828396, LOC103851891, LOC103852693, LOC103875256, LOC103833144, LOC103869329, LOC103850468, LOC103842187, LOC103845845, LOC103859369, LOC103841010, LOC103861363, LOC103872876, LOC103874908, LOC103845923, LOC103863599,
LOC103827653, LOC103872096, LOC103869821, LOC103874928, LOC103840410, LOC103838142, LOC103836974, LOC103870543, LOC103863003, LOC103830429, LOC103864238, LOC103841158, LOC103875052, LOC103856040, LOC103841554, LOC103855990, LOC103846880, TRNAY-GUA, LOC103836610, LOC103864444, LOC103865434, LOC103864054, LOC103829595, LOC103832124, LOC103859294,
LOC103832647, LOC103835768, LOC103860082, LOC103864523, LOC103831716, LOC103855501, LOC103841475, LOC103859226, LOC103847437, LOC103869223, LOC103871201, LOC103831042, LOC103858488, LOC103842453, LOC103860189, LOC103846434, LOC103854483, LOC103858995, LOC103870544, LOC103856117, LOC103868308, LOC103836004, LOC103861726, LOC103844285, LOC103845493,
LOC103857935, LOC103840867, LOC103862224, LOC103852077, LOC103837988, LOC103828291, LOC103868777, LOC103858831, LOC103861522, LOC103854794, LOC103859566, LOC103865982, LOC103867527, LOC103832977, LOC103836640, LOC103855524, LOC103846992, LOC103836653, LOC103869561, LOC103864696, LOC103853214, LOC103849025, LOC103848985, LOC103866180, LOC103847637,
LOC103833912, LOC103833650, LOC103836557, LOC103872708, LOC103830744, LOC103872395, LOC103873018, LOC103855139, LOC103846090, LOC103860347, LOC103856261, LOC103842502, LOC103847293, LOC103868667, LOC103841179, LOC103846940, LOC103842889, LOC103831976, LOC103861283, LOC103868485, LOC103832937, LOC103863920, LOC103836243, LOC103866991, LOC103836087,
LOC103845972, LOC103844867, LOC103867130, LOC103870970, LOC103836597, LOC103847056, LOC103857439, LOC103841051, LOC103840674, LOC103866431, LOC103855017, LOC103836753, LOC103836276, LOC103831348, LOC103845307, LOC103855215, LOC103850278, LOC103872357, LOC103849798, LOC103864743, LOC103844068, LOC103848782, LOC103847436, LOC103854327, LOC103857311,
LOC103848122, LOC103845405, LOC103856691, LOC103846191, LOC103853640, LOC103836475, TRNAM-CAU, LOC103832495, LOC103855372, LOC103866710, LOC103855551, LOC103871109, LOC103863581, LOC103848125, LOC103866291, LOC103837445, LOC103852372, LOC103844666, LOC103872109, LOC103865422, LOC103863572, LOC103837623, LOC103837672, LOC103857091, LOC103862563,
LOC103856039, LOC103842939, LOC103867949, LOC103846285, LOC103874466, LOC103249170, LOC103874444, LOC103875166, LOC103863091, LOC103837512, LOC103840903, LOC103861247, LOC103845155, LOC103837241, LOC103831901, LOC103835867, LOC103875204, LOC103838285, LOC103869908, LOC103861638, LOC103857054, LOC103859778, LOC103858996, LOC103845573, LOC103862473,
LOC103854322, LOC103872191, LOC103845726, LOC103864051, LOC103853208, LOC103836884, LOC103832156, LOC103869709, LOC103830333, LOC103848170, LOC103865709, LOC103845904, LOC103835817, LOC103859148, LOC103838236, LOC103864104, LOC103832310, LOC103852814, LOC103831048, LOC103838680, LOC103846021, LOC103841850, LOC103856553, LOC103828727, LOC103857911,
LOC103858493, LOC103847843, LOC103873017, LOC103873294, LOC103832083, LOC103867544, LOC103831286, LOC103829701, LOC103841382, LOC103845262, LOC103867009, LOC103828802, LOC103841251, LOC103830532, LOC103871702, LOC103867766, LOC103839466, LOC103836107, LOC103857931, LOC103858069, LOC103866209, LOC103848637, LOC103873295, LOC103834867, LOC103861942,
LOC103874657, LOC103846289, LOC103866171, LOC103850389, LOC103846277, LOC103874196, LOC103838360, TRNAP-AGG, LOC103836002, LOC103837852, LOC103834684, LOC103842211, LOC103843827, LOC103869940, LOC103829622, LOC103861605, LOC103829407, LOC103843095, LOC103839173, LOC103866772, LOC103868401, LOC103871647, LOC103840932, LOC103849160, LOC103835703,
LOC103858393, LOC103867743, LOC103828730, LOC103843667, LOC103873094, LOC103847359, LOC103869065, LOC103870909, LOC103870391, LOC103861228, LOC103858523, LOC103852232, LOC103830368, LOC103869405, LOC103840983, LOC103846575, LOC103873061, LOC103838606, LOC103874397, LOC103860629, LOC103830122, LOC103857135, LOC103864798, LOC103848394, LOC103835932,
LOC103869586, LOC103844832, LOC103867268, LOC103851644, LOC103838255, LOC103835377, LOC103833751, LOC103849603, LOC103872095, LOC103864048, LOC103846820, LOC103866617, LOC103862516, LOC103847049, LOC103843784, LOC103840861, LOC103860987, LOC103870811, LOC103837797, LOC103837671, LOC103840610, LOC103868350, LOC103850217, LOC103864404, LOC103858801,
LOC103847839, LOC103834254, LOC103830526, LOC103835021, LOC103833971, LOC103834376, LOC103854785, LOC103872335, LOC103844312, LOC103854551, LOC103862811, LOC103854418, LOC103843366, LOC103859480, LOC103831032, LOC103836036, LOC103832452, LOC103838052, LOC103858929, LOC103857577, LOC103851772, LOC103850335, LOC103846979, LOC103842452, LOC103844333,
LOC103834772, LOC103843012, LOC103830390, LOC103835597, LOC103829248, LOC103857036, LOC103847698, LOC103844760, LOC103863913, LOC103852665, LOC103850965, LOC103834321, LOC103840079, LOC103852246, LOC103874187, LOC103836235, LOC103863889, LOC103829000, LOC103838117, LOC103861301, LOC103834751, LOC103847549, LOC103871398, LOC103845178, LOC103833775,
LOC103866199, LOC103833962, LOC103874312, LOC103865078, LOC103836873, LOC103865433, LOC103848241, LOC103850277, LOC103871505, LOC103860966, LOC103833621, LOC103856526, LOC103836297, LOC103866335, LOC103868975, LOC103857824, LOC103858169, LOC103855496, LOC103835921, LOC103835308, LOC103843786, LOC103853482, LOC103857323, LOC103870309, LOC103833619,
LOC103855527, LOC103846769, LOC103853667

Regulon: LOC103850330 targets
